# CSTF2
Organism: Homo sapiens

Predicted complexes listed under this subunit:
1. CSTF2, CSTF1, INTS6L [hu.MAP2]
2. CSTF2, CSTF3, CSTF2T [hu.MAP2]
3. CSTF2, MAX, CSTF3, CSTF2T [Havugimana2012]
4. CSTF2, PAPOLA, CSTF3, CSTF2T, PAPOLB [hu.MAP]
5. CSTF2, MTPN, CSTF1, CSTF3, INTS6L, CSTF2T [hu.MAP2]
6. PCF11, CSTF2, PAPOLA, CSTF3, CSTF2T, PAPOLB [hu.MAP]